Cell cycle organisation > mitosis and meiosis > chromatin condensation > condensin I/II complex
Malus domestica, MapMan bin assignment (PLAZA 5.0)

Identifier: 13.3.1.1
Parent bin: Cell cycle organisation > mitosis and meiosis > chromatin condensation
Child terms with annotated genes: Cell cycle organisation > mitosis and meiosis > chromatin condensation > condensin I/II complex > component CAP-C/SMC4 (1); Cell cycle organisation > mitosis and meiosis > chromatin condensation > condensin I/II complex > component CAP-E2/SMC2 (2)

Cell cycle organisation > mitosis and meiosis > chromatin condensation > condensin I/II complex > component CAP-C/SMC4 (1):
- MD02G1198100

Cell cycle organisation > mitosis and meiosis > chromatin condensation > condensin I/II complex > component CAP-E2/SMC2 (2):
MD01G1182300, MD07G1252800
